Lipoprotein biosynthesis (signal peptide cleavage) in Anaerobacillus arseniciselenatis

Class: Protein modification. Proteins placed by automatic annotation (unreviewed entries).

Other members. Genes: lspA (BKP35_15195, A0A1S2LBF0)
